# Peroxisome - Solitalea canadensis
KEGG pathway scn04146
Organism: Solitalea canadensis (Prokaryotes > Bacteria > Bacteroidota > Solitalea)
Derived from the reference map by orthology, which does not show that the pathway is active here.
Class: Cellular Processes > Transport and catabolism

Peroxisomes are essential organelles that play a key role in redox signalling and lipid homeostasis. They contribute to many crucial metabolic processes such as fatty acid oxidation, biosynthesis of ether lipids and free radical detoxification. The biogenesis of peroxisomes starts with the early peroxins PEX3, PEX16 and PEX19 and proceeds via several steps. The import of membrane proteins into peroxisomes needs PEX19 for recognition, targeting and insertion via docking at PEX3. Matrix proteins in the cytosol are recognized by peroxisomal targeting signals (PTS) and transported to the docking complex at the peroxisomal membrane. Peroxisomes' deficiencies lead to severe and often fatal inherited peroxisomal disorders (PD). PDs are usually classified in two groups. The first group is disorders of peroxisome biogenesis which include Zellweger syndrome, and the second group is single peroxisomal enzyme deficiencies.

[Genes]
- Solca_0777: AMP-forming long-chain acyl-CoA synthetase [K01897; EC 6.2.1.3]
- Solca_3146: AMP-forming long-chain acyl-CoA synthetase [K01897; EC 6.2.1.3]
- Solca_3147: AMP-forming long-chain acyl-CoA synthetase [K01897; EC 6.2.1.3]
- Solca_3525: AMP-forming long-chain acyl-CoA synthetase [K01897; EC 6.2.1.3]
- Solca_0317: isocitrate dehydrogenase, NADP-dependent [K00031; EC 1.1.1.42]
- Solca_2299: isopropylmalate/homocitrate/citramalate synthase [K01640; EC 4.1.3.4]
- Solca_1523: catalase [K03781; EC 1.11.1.6]
- Solca_3643: catalase [K03781; EC 1.11.1.6]
- Solca_4019: Cu/Zn superoxide dismutase [K04565; EC 1.15.1.1]
- Solca_3503: superoxide dismutase [K04564; EC 1.15.1.1]
